Carbohydrate-active enzymes of one genome, by CAZy family (locus or protein name [GenBank protein]).
Glycoside Hydrolases (GH) in 41 proteins; GlycosylTransferases (GT) in 40 proteins; Polysaccharide Lyases (PL) in 7 proteins; Carbohydrate Esterases (CE) in 3 proteins; Carbohydrate-Binding Modules (CBM) in 9 proteins

GH1
  BED34_15245 [AOF19756.1]
  BED34_15480 [AOF19798.1]
  BED34_16795 [AOF20020.1]
  BED34_14680 [AOF19658.1]
GH2
  BED34_09480 (LacZ) [AOF18801.1]
GH3
  BED34_13465 [AOF19446.1]
  BED34_03400 [AOF17799.1]
GH4
  BED34_05800 [AOF18190.1]
  BED34_01715 [AOF17516.1]
GH8
  BED34_01065 [AOF20889.1]
GH13
  BED34_02890 [AOF17714.1]
  BED34_21190 [AOF20739.1]
GH20
  BED34_07610 [AOF18489.1]
GH23
  BED34_10985 [AOF21060.1]
  BED34_06800 [AOF18364.1]
  BED34_05565 [AOF18153.1]
  BED34_00025 [AOF17239.1]
  BED34_18665 [AOF20331.1]
  BED34_16580 [AOF19985.1]
  BED34_04315 [AOF17947.1]
GH23+CBM50+CBM50
  BED34_17055 [AOF20063.1]
GH24
  BED34_07065 [AOF18411.1]
  BED34_10130 [AOF18903.1]
  BED34_12065 [AOF19221.1]
  BED34_05455 [AOF18133.1]
GH28
  BED34_20905 [AOF20687.1]
GH32
  BED34_18845 [AOF20361.1]
  BED34_13315 [AOF19424.1]
GH73
  BED34_09675 [AOF18835.1]
GH77
  BED34_01500 [AOF17475.1]
GH102
  BED34_17385 [AOF20114.1]
GH103
  BED34_15555 [AOF19812.1]
  BED34_10705 [AOF18997.1]
GH171
  BED34_03410 [AOF17801.1]
GH186
  BED34_13705 (MdoG) [AOF19489.1]
GHnc
  BED34_13540 [AOF19461.1]
GT2
  BED34_13700 [AOF19488.1]
  BED34_06350 [AOF18284.1]
  BED34_08660 [AOF21024.1]
  BED34_08655 [AOF18669.1]
  BED34_01055 (BcsA) [AOF17403.1]
  BED34_21370 [AOF20770.1]
  BED34_06355 [AOF18285.1]
  BED34_11090 (fragment) [AOF21061.1]
  BED34_12770 [AOF19335.1]
  BED34_01805 [AOF17531.1]
GT4
  BED34_06365 (fragment) [AOF20981.1]
  BED34_06360 [AOF18286.1]
  BED34_18895 (fragment) [AOF21187.1]
  BED34_06380 [AOF18289.1]
  BED34_08685 [AOF18674.1]
GT5
  BED34_01445 [AOF20896.1]
GT9
  BED34_21355 [AOF20767.1]
  BED34_18945 [AOF20375.1]
  BED34_01800 [AOF17530.1]
  BED34_21360 [AOF20768.1]
GT19
  BED34_17220 [AOF20087.1]
GT26
  BED34_20820 [AOF20673.1]
GT28
  BED34_18275 [AOF20267.1]
GT30
  BED34_21365 [AOF20769.1]
GT35
  BED34_01495 [AOF17474.1]
  BED34_01450 [AOF17466.1]
GT51
  BED34_03095 [AOF17752.1]
  BED34_01615 [AOF17498.1]
  BED34_16410 [AOF19953.1]
  BED34_18015 [AOF20222.1]
GT56
  BED34_20830 [AOF20675.1]
GT83
  BED34_11105 [AOF19068.1]
GT84+GH189+GH94
  BED34_05810 [AOF18192.1]
GT119
  BED34_18280 [AOF20268.1]
  BED34_07435 [AOF18466.1]
GT120
  BED34_20825 [AOF20674.1]
GT121
  BED34_18940 [AOF20374.1]
  BED34_13325 [AOF19426.1]
GTnc
  BED34_18875 [AOF20366.1]
  BED34_08720 [AOF21025.1]
PL2
  BED34_10900 [AOF19032.1]
  BED34_01090 [AOF17408.1]
PL17
  BED34_19225 [AOF20419.1]
PL22
  BED34_10845 [AOF19022.1]
PL38
  BED34_08250 [AOF18597.1]
  BED34_19195 [AOF20413.1]
  BED34_19220 [AOF20418.1]
CE8
  BED34_18860 [AOF20363.1]
CE9
  BED34_07580 [AOF18484.1]
CE11
  BED34_18245 [AOF20262.1]
CBM32
  BED34_01095 [AOF17409.1]
CBM34+GH13
  BED34_05905 [AOF18208.1]
CBM48+GH13
  BED34_01430 [AOF17463.1]
  BED34_01435 [AOF17464.1]
CBM50
  BED34_10600 [AOF21055.1]
  BED34_04665 [AOF18004.1]
  BED34_10440 [AOF18950.1]
CBM50+CBM50
  BED34_19630 [AOF20491.1]

The entry described above is Yersinia enterocolitica YE7.